AMP biosynthesis via salvage pathway in Scytalidium lignicola

Class: Purine metabolism. Proteins placed by automatic annotation (unreviewed entries).

Sub-pathway: AMP from adenosine
Step 1 of 1: adenosine kinase (EC 2.7.1.20). Genes: B7463_g2272 (A0A3E2HKU9)
  adenosine + ATP = AMP + ADP + H(+) [RHEA:20824]
